Organism: Pseudarthrobacter chlorophenolicus A6. Proteins placed by automatic annotation (unreviewed entries).

Sub-pathway: isopentenyl diphosphate from 1-deoxy-D-xylulose 5-phosphate
Step 2 of 6: 2-C-methyl-D-erythritol 4-phosphate cytidylyltransferase (EC 2.7.7.60). Genes: ispD (Achl_0853, B8HCR5)
  2-C-methyl-D-erythritol 4-phosphate + CTP + H(+) = 4-CDP-2-C-methyl-D-erythritol + diphosphate [RHEA:13429]
Step 6 of 6: 4-hydroxy-3-methylbut-2-enyl diphosphate reductase (EC 1.17.7.4). Genes: ispH (Achl_2548, B8HC97)
  isopentenyl diphosphate + 2 oxidized [2Fe-2S]-[ferredoxin] + H2O = (2E)-4-hydroxy-3-methylbut-2-enyl diphosphate + 2 reduced [2Fe-2S]-[ferredoxin] + 2 H(+) [RHEA:24488]
  dimethylallyl diphosphate + 2 oxidized [2Fe-2S]-[ferredoxin] + H2O = (2E)-4-hydroxy-3-methylbut-2-enyl diphosphate + 2 reduced [2Fe-2S]-[ferredoxin] + 2 H(+) [RHEA:24825]

Pathway: isopentenyl diphosphate biosynthesis via DXP pathway (isoprenoid biosynthesis) in Pseudarthrobacter chlorophenolicus A6.
